Progesterone-mediated oocyte maturation - Ornithorhynchus anatinus (platypus)
KEGG pathway oaa04914
Organism: Ornithorhynchus anatinus (platypus) (Eukaryotes > Animals > Mammals > Monotremata)
The steps and any description are KEGG's general ones. This genome's genes are matched to them by orthology.
Class: Organismal Systems > Endocrine system

[Interactions and regulation (reference wiring, genes placed by orthology)]
- SPDYA/SPDYC activates CDK1.
- Progesterone activates PGR.
- PGR activates PIK3CB group (PIK3CB, PIK3CA, PIK3CG, PIK3R5, PIK3R2, PIK3R3, 100084726 [PIK3R1_2_3]) and MAPK9 group (MAPK9, MAPK8, MAPK10, MAPK13, MAPK12, MAPK11).
- GNAI1/GNAI3 inhibits ADCY2 group (ADCY2, ADCY3, ADCY6, ADCY7, ADCY8, ADCY9).
- ADCY2 group is linked to PRKACB/PRKACA/PRKX via 3',5'-Cyclic AMP.
- MAP2K1 activates MAPK1 by phosphorylation.
- MAPK1 activates RPS6KA6/RPS6KA3/RPS6KA2 by phosphorylation.
- RPS6KA6/RPS6KA3/RPS6KA2 inhibits PKMYT1 by phosphorylation.
- PKMYT1 inhibits CDK1 by phosphorylation.
- PLK1 activates CDC25B/CDC25A by phosphorylation.
- CDC25B/CDC25A activates CDK1 by dephosphorylation.
- IGF1 activates IGF1R.
- IGF1R acts indirectly on PIK3CB group and KRAS.
- PIK3CB group is linked to AKT3/AKT1 via Phosphatidylinositol-3,4,5-trisphosphate/1-Phosphatidyl-1D-myo-inositol 3,4-bisphosphate.
- AKT3/AKT1 activates PDE3B by phosphorylation.
- KRAS activates BRAF/RAF1/ARAF.
- CCNB2/CCNB1 binds CDK1.
- MAD1L1/MAD2L2/100081525 [MAD2] inhibits FZR1.
- FZR1 acts indirectly on ANAPC1 group (ANAPC1, CDC27, ANAPC4, ANAPC5, CDC16, ANAPC7, ANAPC10, CDC26, 100084611 [APC11]).

[Genes]
- PGR (100079478): progesterone receptor-like [K08556]
- PIK3R5 (100084050): phosphoinositide 3-kinase regulatory subunit 5-like [K02649]
- PIK3R2 (100080187): phosphoinositide-3-kinase, regulatory subunit 2 (beta) [K02649]
- 100084726: phosphatidylinositol 3-kinase regulatory subunit alpha-like [K02649]
- PIK3R3 (100082075): phosphatidylinositol 3-kinase regulatory subunit gamma-like [K02649]
- PIK3CB (100086270): phosphatidylinositol-4,5-bisphosphate 3-kinase, catalytic subunit beta [K00922; EC 2.7.1.153]
- PIK3CA (100073788): phosphatidylinositol-4 [K00922; EC 2.7.1.153]
- PIK3CG (100078046): phosphatidylinositol-4 [K00922; EC 2.7.1.153]
- MAPK9 (100073424): mitogen-activated protein kinase 9 [K04440; EC 2.7.11.24]
- MAPK8 (100076033): mitogen-activated protein kinase 8 [K04440; EC 2.7.11.24]
- MAPK10 (100082590): uncharacterized LOC100082590 [K04440; EC 2.7.11.24]
- MAPK13 (100078507): mitogen-activated protein kinase 13-like [K04441; EC 2.7.11.24]
- MAPK12 (100093026): mitogen-activated protein kinase 12-like [K04441; EC 2.7.11.24]
- MAPK11 (100091330): mitogen-activated protein kinase 11-like [K04441; EC 2.7.11.24]
- GNAI1 (100075665): guanine nucleotide-binding protein G(i) subunit alpha-1-like [K04630]
- GNAI3 (100089995): guanine nucleotide-binding protein G(k) subunit alpha-like [K04630]
- ADCY2 (100089708): adenylate cyclase 2 (brain) [K08042; EC 4.6.1.1]
- ADCY3 (100085901): adenylate cyclase 3 [K08043; EC 4.6.1.1]
- ADCY6 (100081118): adenylate cyclase type 6-like [K08046; EC 4.6.1.1]
- ADCY7 (100076221): adenylate cyclase type 7-like [K08047; EC 4.6.1.1]
- ADCY8 (100077908): adenylate cyclase 8 (brain) [K08048; EC 4.6.1.1]
- ADCY9 (100080569): adenylate cyclase type 9-like [K08049; EC 4.6.1.1]
- PRKACB (100078846): cAMP-dependent protein kinase catalytic subunit alpha-like [K04345; EC 2.7.11.11]
- PRKACA (100088079): cAMP-dependent protein kinase catalytic subunit alpha-like [K04345; EC 2.7.11.11]
- PRKX (100083943): serine/threonine-protein kinase PRKX-like [K04345; EC 2.7.11.11]
- CPEB1 (100078527): cytoplasmic polyadenylation element binding protein 1 [K02602]
- SPDYA (100076921): speedy protein A-like [K08694]
- SPDYC (100076549): uncharacterized LOC100076549 [K08694]
- CDK1 (100077655): cyclin-dependent kinase 1-like [K02087; EC 2.7.11.22, 2.7.11.23]
- CCNA2 (100082357): cyclin-A2-like [K06627]
- CCNA1 (100080719): cyclin-A1-like [K06627]
- HSP90AA1 (100082891): heat shock protein HSP 90-alpha-like [K04079]
- HSP90AB1 (100089224): heat shock cognate protein HSP 90-beta-like [K04079]
- MAP2K1 (100080362): dual specificity mitogen-activated protein kinase kinase 1-like [K04368; EC 2.7.12.2]
- MAPK1 (100085480): mitogen-activated protein kinase 1-like [K04371; EC 2.7.11.24]
- RPS6KA6 (100088568): ribosomal protein S6 kinase alpha-6-like [K04373; EC 2.7.11.1]
- RPS6KA3 (100083378): uncharacterized LOC100083378 [K04373; EC 2.7.11.1]
- RPS6KA2 (100077380): ribosomal protein S6 kinase alpha-2-like [K04373; EC 2.7.11.1]
- PKMYT1 (100088227): membrane-associated tyrosine- and threonine-specific cdc2-inhibitory kinase-like [K06633; EC 2.7.11.1]
- CCNB2 (100091100): G2/mitotic-specific cyclin-B2-like [K05868, K21770]
- CCNB1 (100083344): cyclin B1 [K05868]
- PLK1 (100073533): polo-like kinase 1 [K06631; EC 2.7.11.21]
- CDC25A (100085311): M-phase inducer phosphatase 1-like [K06645; EC 3.1.3.48]
- CDC25B (100075940): cell division cycle 25 homolog B (S. pombe) [K05866; EC 3.1.3.48]
- IGF1 (100075905): insulin-like growth factor I-like [K05459]
- IGF1R (100077556): insulin-like growth factor 1 receptor-like [K05087; EC 2.7.10.1]
- AKT3 (100083320): RAC-gamma serine/threonine-protein kinase-like [K04456; EC 2.7.11.1]
- AKT1 (100081473): RAC-alpha serine/threonine-protein kinase-like [K04456; EC 2.7.11.1]
- PDE3B (100088979): cGMP-inhibited 3' [K13296; EC 3.1.4.17]
- KRAS (100085430): GTPase KRas-like [K07827]
- ARAF (100084423): serine/threonine-protein kinase A-Raf-like [K08845; EC 2.7.11.1]
- BRAF (100086380): serine/threonine-protein kinase B-raf-like [K04365; EC 2.7.11.1]
- RAF1 (100089456): RAF proto-oncogene serine/threonine-protein kinase-like [K04366; EC 2.7.11.1]
- MAD1L1 (100083012): mitotic spindle assembly checkpoint protein MAD1-like [K06679]
- 100081525: mitotic spindle assembly checkpoint protein MAD2A-like [K02537]
- MAD2L2 (100084854): mitotic spindle assembly checkpoint protein MAD2B-like [K13728]
- FZR1 (100084567): fizzy-related protein homolog [K03364]
- ANAPC1 (100073473): anaphase-promoting complex subunit 1-like [K03348]
- CDC27 (100092325): cell division cycle 27 homolog (S. cerevisiae) [K03350]
- ANAPC4 (100083300): anaphase promoting complex subunit 4 [K03351]
- ANAPC5 (100093215): anaphase promoting complex subunit 5 [K03352]
- CDC16 (100082367): cell division cycle 16 homolog (S. cerevisiae) [K03353]
- ANAPC7 (100073818): anaphase promoting complex subunit 7 [K03354]
- ANAPC10 (100081513): anaphase-promoting complex subunit 10-like [K03357]
- 100084611: anaphase-promoting complex subunit 11-like [K03358]
- CDC26 (100075534): anaphase-promoting complex subunit CDC26-like [K03359]
